Heme O biosynthesis in Tahibacter aquaticus

Class: Porphyrin-containing compound metabolism. Proteins placed by automatic annotation (unreviewed entries).

Sub-pathway: heme O from protoheme
Step 1 of 1: heme o synthase (EC 2.5.1.141). Genes: cyoE (DFR29_1182, A0A4V3DLC1)
  heme b + (2E,6E)-farnesyl diphosphate + H2O = Fe(II)-heme o + diphosphate [RHEA:28070]
